EMBL GEMs Ruminobacter amylophilus DSM 1361: Arginine and proline metabolism
Organism: Ruminobacter amylophilus DSM 1361
21 reactions and 17 genes.
The model file names no subsystems; reactions are grouped by the subsystem or pathway that their identifiers have in BiGG, VMH, KEGG or MetaCyc, so a group may be only a fragment of its pathway.

- N2-Acetyl-L-ornithine + H2O → Acetate + Ornithine in the cytosol. Acetylornithine deacetylase (EC 3.5.1.16), encoded by WP_093140608.1.
- Carbamoyl phosphate + Ornithine ⇌ L-Citrulline + H+ + Phosphate in the cytosol. Ornithine carbamoyltransferase (EC 2.1.3.3), encoded by WP_031578246.1.
- L-Aspartate + ATP + L-Citrulline → AMP + N(omega)-(L-Arginino)succinate + H+ + Diphosphate in the cytosol. Argininosuccinate synthase (EC 6.3.4.5), encoded by WP_031578247.1 or WP_093140606.1.
- N(omega)-(L-Arginino)succinate ⇌ L-Arginine + Fumarate in the cytosol. Argininosuccinate lyase (EC 4.3.2.1), encoded by WP_093140606.1.
- L-Arginine + Succinyl-CoA → CoA + H+ + N2-Succinyl-L-arginine in the cytosol. Arginine succinyltransferase (EC 2.3.1.109), no gene assigned.
- 2 H+ + 2 H2O + N2-Succinyl-L-arginine → CO2 + 2 Ammonium + N2-Succinyl-L-ornithine in the cytosol. Succinylarginine dihydrolase (EC 3.5.3.23), encoded by WP_093140930.1.
- 2-Oxoglutarate + N2-Succinyl-L-ornithine → L-Glutamate + N2-Succinyl-L-glutamate 5-semialdehyde in the cytosol. Succinylornithine transaminase (EC 2.6.1.81), encoded by WP_093140930.1.
- Acetyl-CoA + L-Glutamate → N-Acetyl-L-glutamate + CoA + H+ in the cytosol. N-acetylglutamate synthase (EC 2.3.1.1), encoded by WP_031578294.1.
- N-Acetyl-L-glutamate + ATP → N-Acetyl-L-glutamyl 5-phosphate + ADP in the cytosol. Acetylglutamate kinase (EC 2.7.2.8), encoded by WP_031578245.1.
- N-Acetyl-L-glutamate 5-semialdehyde + NADP+ + Phosphate ⇌ N-Acetyl-L-glutamyl 5-phosphate + H+ + NADPH in the cytosol. N-acetyl-g-glutamyl-phosphate reductase (EC 1.2.1.38), encoded by WP_031578244.1.
- N2-Acetyl-L-ornithine + 2-Oxoglutarate ⇌ N-Acetyl-L-glutamate 5-semialdehyde + L-Glutamate in the cytosol. Acetylornithine transaminase (EC 2.6.1.11), encoded by WP_093140930.1.
- N-Acetyl-L-glutamate 5-semialdehyde + H2O → Acetate + L-Glutamate 5-semialdehyde in the cytosol. N-acetylornithine deacetylase, encoded by WP_093140608.1.
- L-Glutamate 5-semialdehyde → 1-Pyrroline-5-carboxylate + H+ + H2O in the cytosol. L-glutamate 5-semialdehyde dehydratase (spontaneous), spontaneous (no gene).
- 1-Pyrroline-5-carboxylate + 2 H+ + NADPH → NADP+ + L-Proline in the cytosol. Pyrroline-5-carboxylate reductase (EC 1.5.1.2), encoded by WP_093140580.1.
- ATP + L-Glutamate → ADP + L-Glutamate 5-phosphate in the cytosol. Glutamate 5-kinase (EC 2.7.2.11), encoded by WP_031578926.1.
- L-Glutamate 5-phosphate + H+ + NADPH → L-Glutamate 5-semialdehyde + NADP+ + Phosphate in the cytosol. Glutamate-5-semialdehyde dehydrogenase (EC 1.2.1.41), encoded by WP_093139771.1.
- H2O + NAD+ + N2-Succinyl-L-glutamate 5-semialdehyde → 2 H+ + NADH + N2-Succinyl-L-glutamate in the cytosol. Succinylglutamic semialdehyde dehydrogenase (EC 1.2.1.71), no gene assigned.
- H2O + N2-Succinyl-L-glutamate → L-Glutamate + Succinate in the cytosol. Succinylglutamate desuccinylase (EC 3.5.1.96), no gene assigned.
- H+ + Ornithine → CO2 + Putrescine in the cytosol. Ornithine Decarboxylase (EC 4.1.1.17), encoded by WP_093140933.1.
- H2O + L-Prolinylglycine → Glycine + L-Proline in the cytosol. Aminopeptidase (pro-gly), encoded by WP_093139781.1 or WP_093140049.1 or WP_093140399.1.
- 2 ATP + L-Glutamine + H2O + Bicarbonate → 2 ADP + Carbamoyl phosphate + L-Glutamate + 2 H+ + Phosphate in the cytosol. Carbamoyl-phosphate synthase (glutamine-hydrolysing) (EC 6.3.5.5), encoded by WP_031578124.1 or WP_093140236.1 or (WP_031578124.1 and WP_093140236.1).